Tetrahydrofolate biosynthesis in Asparagus officinalis

Class: Cofactor biosynthesis. Proteins placed by automatic annotation (unreviewed entries).

Sub-pathway: 2-amino-4-hydroxy-6-hydroxymethyl-7,8-dihydropteridine diphosphate from 7,8-dihydroneopterin triphosphate
Step 3 of 4: dihydroneopterin aldolase (EC 4.1.2.25). Genes: A4U43_C05F18330 (A0A5P1EWE7)
  7,8-dihydroneopterin = 6-hydroxymethyl-7,8-dihydropterin + glycolaldehyde [RHEA:10540]

Sub-pathway: 4-aminobenzoate from chorismate
Step 1 of 2: aminodeoxychorismate synthase (EC 2.6.1.85). Genes: A4U43_C05F23850 (A0A5P1EYF3)
  chorismate + L-glutamine = 4-amino-4-deoxychorismate + L-glutamate [RHEA:11672]

Sub-pathway: 7,8-dihydrofolate from 2-amino-4-hydroxy-6-hydroxymethyl-7,8-dihydropteridine diphosphate and 4-aminobenzoate
Step 1 of 2: dihydropteroate synthase (EC 2.5.1.15); 2-amino-4-hydroxy-6-hydroxymethyldihydropteridine diphosphokinase (EC 2.7.6.3). Genes: A4U43_C06F3120 (A0A5P1ELB9)
  (7,8-dihydropterin-6-yl)methyl diphosphate + 4-aminobenzoate = 7,8-dihydropteroate + diphosphate [RHEA:19949]
  6-hydroxymethyl-7,8-dihydropterin + ATP = (7,8-dihydropterin-6-yl)methyl diphosphate + AMP + H(+) [RHEA:11412]

Sub-pathway: 5,6,7,8-tetrahydrofolate from 7,8-dihydrofolate
Step 1 of 1: dihydrofolate reductase (EC 1.5.1.3); thymidylate synthase (EC 2.1.1.45). Genes: A4U43_C02F10980 (A0A5P1FHF5)
  (6S)-5,6,7,8-tetrahydrofolate + NADP(+) = 7,8-dihydrofolate + NADPH + H(+) [RHEA:15009]
  dUMP + (6R)-5,10-methylene-5,6,7,8-tetrahydrofolate = 7,8-dihydrofolate + dTMP [RHEA:12104]
